Pathway: Thiamine metabolism - Thiohalobacter sp. COW1
KEGG pathway thic00730
Organism: Thiohalobacter sp. COW1 (Prokaryotes > Bacteria > other Gammaproteobacteria > Thiohalobacter)
Genes are placed on KEGG's reference pathway by orthology. The organism may not use every step.
Only part of this genome's gene assignments is listed here.
Class: Metabolism > Metabolism of cofactors and vitamins

Thiamine biosynthesis, prokaryotes, AIR (+ DXP/glycine) => TMP/TPP (module M00895, partly present)
1. Sulfur-carrier protein => Adenylyl-[sulfur-carrier protein]. Reaction R07459.
2. Adenylyl-[sulfur-carrier protein] => Thiocarboxy-[sulfur-carrier protein]. Reaction R07461.
3. New starting compound: Glycine => Iminoglycine. Glycine + Oxygen <=> Iminoglycine + Hydrogen peroxide (R07463, EC 1.4.3.19). Catalysed by glycine oxidase: TspCOW1_17370.
4. 1-Deoxy-D-xylulose 5-phosphate + Iminoglycine + Thiocarboxy-[sulfur-carrier protein] => 2-[(2R,5Z)-2-Carboxy-4-methylthiazol-5(2H)-ylidene]ethyl phosphate. 1-Deoxy-D-xylulose 5-phosphate + Iminoglycine + Thiocarboxy-[sulfur-carrier protein] <=> 2-[(2R,5Z)-2-Carboxy-4-methylthiazol-5(2H)-ylidene]ethyl phosphate + Sulfur-carrier protein + 2 H2O (R10247, EC 2.8.1.10). Catalysed by thiazole synthase: thiG (TspCOW1_21850).
5. 2-[(2R,5Z)-2-Carboxy-4-methylthiazol-5(2H)-ylidene]ethyl phosphate => 2-(2-Carboxy-4-methylthiazol-5-yl)ethyl phosphate. Reaction R09977.
6. New starting compound: Aminoimidazole ribotide => 4-Amino-2-methyl-5-(phosphooxymethyl)pyrimidine. Aminoimidazole ribotide + S-Adenosyl-L-methionine <=> 4-Amino-2-methyl-5-(phosphooxymethyl)pyrimidine + 5'-Deoxyadenosine + L-Methionine + Formate + CO (R03472, EC 4.1.99.17). Catalysed by phosphomethylpyrimidine synthase: thiC (TspCOW1_20660).
7. 4-Amino-2-methyl-5-(phosphooxymethyl)pyrimidine => 4-Amino-5-hydroxymethyl-2-methylpyrimidine diphosphate. ATP + 4-Amino-2-methyl-5-(phosphooxymethyl)pyrimidine <=> ADP + 4-Amino-5-hydroxymethyl-2-methylpyrimidine diphosphate (R04509, EC 2.7.4.7). Catalysed by hydroxymethylpyrimidine/phosphomethylpyrimidine kinase: thiD (TspCOW1_19210).
8. 4-Amino-5-hydroxymethyl-2-methylpyrimidine diphosphate + 2-(2-Carboxy-4-methylthiazol-5-yl)ethyl phosphate => Thiamin monophosphate. 4-Amino-5-hydroxymethyl-2-methylpyrimidine diphosphate + 2-(2-Carboxy-4-methylthiazol-5-yl)ethyl phosphate <=> Thiamin monophosphate + Diphosphate + CO2 (R10712, EC 2.5.1.3). Catalysed by thiamine-phosphate pyrophosphorylase: thiE (TspCOW1_19220).
9. Thiamin monophosphate => Thiamin diphosphate. ATP + Thiamin monophosphate <=> ADP + Thiamin diphosphate (R00617, EC 2.7.4.16). Catalysed by thiamine-monophosphate kinase: thiL (TspCOW1_14740).

Thiamine salvage pathway, HMP/HET => TMP (module M00899, partly present)
1. 5-(2-Hydroxyethyl)-4-methylthiazole => 4-Methyl-5-(2-phosphooxyethyl)thiazole. Reaction R04448.
2. New starting compound: 4-Amino-5-hydroxymethyl-2-methylpyrimidine => 4-Amino-2-methyl-5-(phosphooxymethyl)pyrimidine. ATP + 4-Amino-5-hydroxymethyl-2-methylpyrimidine <=> ADP + 4-Amino-2-methyl-5-(phosphooxymethyl)pyrimidine (R03471, EC 2.7.1.49). Catalysed by hydroxymethylpyrimidine/phosphomethylpyrimidine kinase: thiD.
3. 4-Amino-2-methyl-5-(phosphooxymethyl)pyrimidine => 4-Amino-5-hydroxymethyl-2-methylpyrimidine diphosphate. Reaction R04509 (thiD), as in step 7 of module M00895.
4. 4-Amino-5-hydroxymethyl-2-methylpyrimidine diphosphate + 4-Methyl-5-(2-phosphooxyethyl)thiazole => Thiamin monophosphate. 4-Amino-5-hydroxymethyl-2-methylpyrimidine diphosphate + 4-Methyl-5-(2-phosphooxyethyl)thiazole <=> Diphosphate + Thiamin monophosphate (R03223, EC 2.5.1.3). Catalysed by thiamine-phosphate pyrophosphorylase: thiE.

Further reactions
* Thiamin monophosphate => Thiamine. Thiamin monophosphate + H2O <=> Thiamine + Orthophosphate (R02135, EC 3.1.3.100). Catalysed by ribosome biogenesis GTPase / thiamine phosphate phosphatase: rsgA (TspCOW1_02740).
* Thiamin diphosphate => Thiamin monophosphate. Thiamin diphosphate + H2O <=> Thiamin monophosphate + Orthophosphate (R00615, EC 3.6.1.-). Catalysed by ribosome biogenesis GTPase / thiamine phosphate phosphatase: rsgA.
* Thiamin diphosphate => Thiamin triphosphate. Thiamin diphosphate + ADP <=> Thiamin triphosphate + AMP (R11319, EC 2.7.4.3). Catalysed by adenylate kinase: TspCOW1_09320, TspCOW1_19300.
* D-Glyceraldehyde 3-phosphate + Pyruvate => 1-Deoxy-D-xylulose 5-phosphate. Pyruvate + D-Glyceraldehyde 3-phosphate <=> 1-Deoxy-D-xylulose 5-phosphate + CO2 (R05636, EC 2.2.1.7). Catalysed by 1-deoxy-D-xylulose-5-phosphate synthase: dxs (TspCOW1_14690).
* [Enzyme]-cysteine + L-Cysteine => [Enzyme]-S-sulfanylcysteine. [Enzyme]-cysteine + L-Cysteine <=> [Enzyme]-S-sulfanylcysteine + L-Alanine (R07460, EC 2.8.1.7). Catalysed by cysteine desulfurase: iscS (TspCOW1_29870).
